# Riboflavin metabolism - Sphingobium wenxiniae
KEGG pathway sbd00740
Organism: Sphingobium wenxiniae (Prokaryotes > Bacteria > Alphaproteobacteria > Sphingobium)
Projected from a reference pathway through KEGG orthologs, so not all of it need apply to this organism.
Class: Metabolism > Metabolism of cofactors and vitamins

Riboflavin biosynthesis, plants and bacteria, GTP => riboflavin/FMN/FAD (module M00125, partly present):
1) GTP => 2,5-Diamino-6-(5-phospho-D-ribosylamino)pyrimidin-4(3H)-one. GTP + 4 H2O <=> Formate + 2,5-Diamino-6-(5-phospho-D-ribosylamino)pyrimidin-4(3H)-one + 2 Orthophosphate (R00425, EC 3.5.4.25). Catalysed by GTP cyclohydrolase II: ATN00_03560; 3,4-dihydroxy 2-butanone 4-phosphate synthase / GTP cyclohydrolase II: ATN00_02675, ATN00_18840.
2) 2,5-Diamino-6-(5-phospho-D-ribosylamino)pyrimidin-4(3H)-one => 5-Amino-6-(5'-phosphoribosylamino)uracil. 2,5-Diamino-6-(5-phospho-D-ribosylamino)pyrimidin-4(3H)-one + H2O <=> 5-Amino-6-(5'-phosphoribosylamino)uracil + Ammonia (R03459, EC 3.5.4.26). Catalysed by diaminohydroxyphosphoribosylaminopyrimidine deaminase / 5-amino-6-(5-phosphoribosylamino)uracil reductase: ATN00_02665.
3) 5-Amino-6-(5'-phosphoribosylamino)uracil => 5-Amino-6-(5'-phospho-D-ribitylamino)uracil. 5-Amino-6-(5'-phospho-D-ribitylamino)uracil + NADP+ <=> 5-Amino-6-(5'-phosphoribosylamino)uracil + NADPH + H+ (R03458, EC 1.1.1.193). Catalysed by diaminohydroxyphosphoribosylaminopyrimidine deaminase / 5-amino-6-(5-phosphoribosylamino)uracil reductase: ATN00_02665.
4) 5-Amino-6-(5'-phospho-D-ribitylamino)uracil => 5-Amino-6-(1-D-ribitylamino)uracil. Reaction R07280. No gene is listed for this step.
5) New starting compound: D-Ribulose 5-phosphate => L-3,4-Dihydroxybutan-2-one 4-phosphate. D-Ribulose 5-phosphate <=> L-3,4-Dihydroxybutan-2-one 4-phosphate + Formate (R07281, EC 4.1.99.12). Catalysed by 3,4-dihydroxy 2-butanone 4-phosphate synthase / GTP cyclohydrolase II: ATN00_02675, ATN00_18840.
6) 5-Amino-6-(1-D-ribitylamino)uracil + L-3,4-Dihydroxybutan-2-one 4-phosphate => 6,7-Dimethyl-8-(D-ribityl)lumazine. 5-Amino-6-(1-D-ribitylamino)uracil + L-3,4-Dihydroxybutan-2-one 4-phosphate <=> 6,7-Dimethyl-8-(D-ribityl)lumazine + 2 H2O + Orthophosphate (R04457, EC 2.5.1.78). Catalysed by 6,7-dimethyl-8-ribityllumazine synthase: ATN00_02680.
7) 6,7-Dimethyl-8-(D-ribityl)lumazine => Riboflavin. 2 6,7-Dimethyl-8-(D-ribityl)lumazine <=> Riboflavin + 5-Amino-6-(1-D-ribitylamino)uracil (R00066, EC 2.5.1.9). Catalysed by riboflavin synthase: ATN00_02670.
8) Riboflavin => FMN. ATP + Riboflavin <=> ADP + FMN (R00549, EC 2.7.1.26). Catalysed by riboflavin kinase / FMN adenylyltransferase: ATN00_10900.
9) FMN => FAD. ATP + FMN <=> Diphosphate + FAD (R00161, EC 2.7.7.2). Catalysed by riboflavin kinase / FMN adenylyltransferase: ATN00_10900.

Further reactions:
- Reduced FMN => Dimethylbenzimidazole. Reduced FMN + Oxygen <=> Dimethylbenzimidazole + D-Erythrose 4-phosphate + H2O (R09083, EC 1.13.11.79). Catalysed by 5,6-dimethylbenzimidazole synthase: ATN00_04725.
- FMN => Reduced FMN. Reduced FMN + NADP+ <=> FMN + NADPH + H+ (R05706, EC 1.5.1.38). Catalysed by FMN reductase: ATN00_15505.
- Dimethylallyl diphosphate => Dimethylallyl phosphate. Dimethylallyl diphosphate + H2O <=> Dimethylallyl phosphate + Orthophosphate (R12896, EC 3.6.1.-). Catalysed by ADP-ribose diphosphatase: ATN00_19380.
